EMBL GEMs Alkalibacterium subtropicum DSM 23664: Methylglyoxal Metabolism
Organism: Alkalibacterium subtropicum DSM 23664
4 reactions and 8 genes.
The model file names no subsystems; reactions are grouped by the subsystem or pathway that their identifiers have in BiGG, VMH, KEGG or MetaCyc, so a group may be only a fragment of its pathway.

1. Methylglyoxal synthase (MGSA), EC 4.2.3.3
   Dihydroxyacetone phosphate → Methylglyoxal + Phosphate  (cytosol)
   Genes: WP_091527861.1 or WP_091531596.1 (can also be spontaneous)

2. Aldose reductase (methylglyoxal) (ALR2), EC 1.1.1.-
   H+ + Methylglyoxal + NADPH → Acetol + NADP+  (cytosol)
   Genes: WP_091530947.1

3. Lactoylglutathione lyase (LGTHL), EC 4.4.1.5
   Reduced glutathione + Methylglyoxal → (R)-S-Lactoylglutathione  (cytosol)
   Genes: WP_091529502.1 or WP_091530500.1 or WP_091530522.1

4. Hydroxyacylglutathione hydrolase (GLYOX), EC 3.1.2.6
   H2O + (R)-S-Lactoylglutathione → Reduced glutathione + H+ + D-Lactate  (cytosol)
   Genes: WP_091530511.1 or WP_091530840.1